Menaquinone biosynthesis in endosymbiont of Galathealinum brachiosum

Class: Quinol/quinone metabolism. Proteins placed by automatic annotation (unreviewed entries).

Sub-pathway: menaquinol from 1,4-dihydroxy-2-naphthoate
Step 2 of 2: demethylmenaquinone methyltransferase (EC 2.1.1.163); 2-methoxy-6-polyprenyl-1,4-benzoquinol methylase (EC 2.1.1.201). Genes: ubiE (DIZ80_10010, A0A370DDF8)
  a 2-demethylmenaquinol + S-adenosyl-L-methionine = a menaquinol + S-adenosyl-L-homocysteine + H(+) [RHEA:42640]
  a 2-methoxy-6-(all-trans-polyprenyl)benzene-1,4-diol + S-adenosyl-L-methionine = a 5-methoxy-2-methyl-3-(all-trans-polyprenyl)benzene-1,4-diol + S-adenosyl-L-homocysteine + H(+) [RHEA:28286]
